# Il11ra1
Organism: Mus musculus (translated from human by orthology)
Identifier: Q64385
Protein name: Interleukin-11 receptor subunit alpha-1

Regulation collected from pathway and interaction resources:
1. Il11 (Interleukin-11) activates Il11ra1 [CellCall, CellTalkDB, DIP, DLRP, Fantom5, Guide2Pharma, HINT, HPMR, HPRD, InnateDB, Kirouac2010, Lit-BM-17, Ramilowski2015, SIGNOR, SPIKE, STRING, SignaLink3, UniProt, Wang, connectomeDB2020, iTALK; PMID 10504396, 10948192, 7670098, 8940087, 26551460, 37985757, 16189514, 12740032, 23331499]
2. Signalling regulators without a cited paper, each inhibits Il11ra1: Cbl, Cblb, Cblc, Ptpn6, Socs1, Socs2, Socs3, Socs4, Socs5 [Wang]
3. Myc (Myc proto-oncogene protein) induces transcription of Il11ra1 [DoRothEA-A, HTRI, HTRIdb, RegNetwork, TRED, DoRothEA confidence A; PMID 12695333]
4. Binding partners, no direction known: Il11ra1 [HINT, InnateDB; PMID 32332100, 37985757, 8940087]; Il6st [HINT, InnateDB, Wang; PMID 10504396, 37985757, 8940087]